Phenylalanine, tyrosine and tryptophan biosynthesis - Rossellomorea sedimentorum
KEGG pathway rsj00400
Organism: Rossellomorea sedimentorum (Prokaryotes > Bacteria > Bacilli > Rossellomorea)
Genes are placed on KEGG's reference pathway by orthology. The organism may not use every step.
Only part of this genome's gene assignments is listed here.
Class: Metabolism > Amino acid metabolism

## Shikimate pathway, phosphoenolpyruvate + erythrose-4P => chorismate (module M00022, complete in this genome)
Step 1: Phosphoenolpyruvate + D-Erythrose 4-phosphate => 2-Dehydro-3-deoxy-D-arabino-heptonate 7-phosphate. Phosphoenolpyruvate + D-Erythrose 4-phosphate + H2O <=> 2-Dehydro-3-deoxy-D-arabino-heptonate 7-phosphate + Orthophosphate (R01826, EC 2.5.1.54). Catalysed by 3-deoxy-7-phosphoheptulonate synthase / chorismate mutase: V1502_10060.
Step 2: 2-Dehydro-3-deoxy-D-arabino-heptonate 7-phosphate => 3-Dehydroquinate. 2-Dehydro-3-deoxy-D-arabino-heptonate 7-phosphate <=> 3-Dehydroquinate + Orthophosphate (R03083, EC 4.2.3.4). Catalysed by 3-dehydroquinate synthase: aroB (V1502_13575).
Step 3: 3-Dehydroquinate <=> 3-Dehydroshikimate. 3-Dehydroquinate <=> 3-Dehydroshikimate + H2O (R03084, EC 4.2.1.10). Catalysed by 3-dehydroquinate dehydratase II: aroQ (V1502_14375).
Step 4: 3-Dehydroshikimate <=> Shikimate. Shikimate + NADP+ <=> 3-Dehydroshikimate + NADPH + H+ (R02413, EC 1.1.1.25). Catalysed by shikimate dehydrogenase: aroE (V1502_14995).
Step 5: Shikimate => Shikimate 3-phosphate. Reaction R02412.
Step 6: Shikimate 3-phosphate <=> 5-O-(1-Carboxyvinyl)-3-phosphoshikimate. Phosphoenolpyruvate + Shikimate 3-phosphate <=> Orthophosphate + 5-O-(1-Carboxyvinyl)-3-phosphoshikimate (R03460, EC 2.5.1.19). Catalysed by 3-phosphoshikimate 1-carboxyvinyltransferase: aroA (V1502_13555).
Step 7: 5-O-(1-Carboxyvinyl)-3-phosphoshikimate => Chorismate. 5-O-(1-Carboxyvinyl)-3-phosphoshikimate <=> Chorismate + Orthophosphate (R01714, EC 4.2.3.5). Catalysed by chorismate synthase: aroC (V1502_13580).

## Tryptophan biosynthesis, chorismate => tryptophan (module M00023, complete in this genome)
Step 1: Chorismate => Anthranilate. Chorismate + Ammonia <=> Anthranilate + Pyruvate + H2O (R00985, EC 4.1.3.27). Catalysed by anthranilate synthase component I: trpE (V1502_12490). Alternatively: Chorismate + L-Glutamine <=> Anthranilate + Pyruvate + L-Glutamate (R00986, EC 4.1.3.27). Catalysed by anthranilate synthase component I: trpE.
Step 2: Anthranilate <=> N-(5-Phospho-D-ribosyl)anthranilate. Reaction R01073.
Step 3: N-(5-Phospho-D-ribosyl)anthranilate <=> 1-(2-Carboxyphenylamino)-1-deoxy-D-ribulose 5-phosphate. Reaction R03509.
Step 4: 1-(2-Carboxyphenylamino)-1-deoxy-D-ribulose 5-phosphate <=> Indoleglycerol phosphate. Reaction R03508.
Step 5: Indoleglycerol phosphate <=> L-Tryptophan. L-Serine + Indoleglycerol phosphate <=> L-Tryptophan + D-Glyceraldehyde 3-phosphate + H2O (R02722, EC 4.2.1.20). Catalysed by tryptophan synthase alpha chain: trpA (V1502_12460).

## Phenylalanine biosynthesis, chorismate => phenylpyruvate => phenylalanine (module M00024, partly present)
Step 1: Chorismate <=> Prephenate (R01715, EC 5.4.99.5). Catalysed by chorismate mutase: aroH (V1502_13570); 3-deoxy-7-phosphoheptulonate synthase / chorismate mutase: V1502_10060.
Step 2: Prephenate => Phenylpyruvate. Prephenate <=> Phenylpyruvate + H2O + CO2 (R01373, EC 4.2.1.51). Catalysed by prephenate dehydratase: pheA (V1502_16020).
Step 3: Phenylpyruvate <=> L-Phenylalanine. L-Phenylalanine + 2-Oxoglutarate <=> Phenylpyruvate + L-Glutamate (R00694, EC 2.6.1.1, 2.6.1.9). Catalysed by aspartate aminotransferase: V1502_13420; histidinol-phosphate aminotransferase: hisC (V1502_03860), hisC (V1502_13565).

## Further reactions
* 3-(4-Hydroxyphenyl)pyruvate <=> L-Tyrosine. L-Tyrosine + 2-Oxoglutarate <=> 3-(4-Hydroxyphenyl)pyruvate + L-Glutamate (R00734, EC 2.6.1.1, 2.6.1.9). Catalysed by aspartate aminotransferase: V1502_13420; histidinol-phosphate aminotransferase: hisC.
* L-Arogenate => L-Phenylalanine. L-Arogenate <=> L-Phenylalanine + H2O + CO2 (R00691, EC 4.2.1.51). Catalysed by prephenate dehydratase: pheA.
* Indoleglycerol phosphate <=> Indole. Indoleglycerol phosphate <=> Indole + D-Glyceraldehyde 3-phosphate (R02340, EC 4.2.1.20). Catalysed by tryptophan synthase alpha chain: trpA.
* Indole => L-Tryptophan. L-Serine + Indole <=> L-Tryptophan + H2O (R00674, EC 4.2.1.20). Catalysed by tryptophan synthase alpha chain: trpA.

## Modules complete in this genome
* Shikimate pathway, phosphoenolpyruvate + erythrose-4P => chorismate (M00022)
* Tryptophan biosynthesis, chorismate => tryptophan (M00023)
